Murein Recycling in Algoriphagus ornithinivorans DSM 15282
Subsystem of EMBL GEMs Algoriphagus ornithinivorans DSM 15282, a genome-scale metabolic model of Algoriphagus ornithinivorans DSM 15282. It holds 30 reactions and 16 genes.
The model file names no subsystems; reactions are grouped by the subsystem or pathway that their identifiers have in BiGG, VMH, KEGG or MetaCyc, so a group may be only a fragment of its pathway.

1. D-alanine-D-alanine dipeptidase (ALAALAD), EC 3.4.13.22
   D-Alanyl-D-alanine + H2O => 2 D-Alanine  (cytosol)
   Genes: WP_091652384.1

2. L-alanyl-gamma-glutamate epimerase (ALAGLUE), EC 5.1.1.20
   L-alanine-D-glutamate <=> L-alanine-L-glutamate  (cytosol)
   Genes: BM073_RS08230 [WP_091653101_1]

3. L-alanyl-gamma-L-glutamate peptidase (LALGP), EC 3.4.13.18
   L-alanine-L-glutamate + H2O => L-Alanine + L-Glutamate  (cytosol)

4. Murein D,D-endopeptidase (murein5px4p) (periplasm) (MDDEP3pp)
   H2O + Two disacharide linked murein units, pentapeptide crosslinked tetrapeptide (A2pm->D-ala) (middle of chain) => Two linked disacharide pentapeptide and tetrapeptide murein units (uncrosslinked, middle of chain)  (periplasm)
   Genes: BM073_RS11570 [WP_091654282_1]

5. Murein D,D-endopeptidase (murein4px4px4p) (periplasm) (MDDEP4pp)
   H2O + Three disacharide linked murein units (tetrapeptide crosslinked tetrapeptide (A2pm->D-ala) & tetrapeptide corsslinked tetrapeptide (A2pm->D-ala)) (middle of chain) => Three disacharide linked murein units (tetrapeptide crosslinked tetrapeptide (A2pm->D-ala), one uncrosslinked tetrapaptide) (middle of chain)  (periplasm)
   Genes: BM073_RS11570 [WP_091654282_1]

6. Murein lytic transglycosylase (murein4px4p4p) (periplasm) (MLTGY4pp)
   Three disacharide linked murein units (tetrapeptide crosslinked tetrapeptide (A2pm->D-ala), one uncrosslinked tetrapaptide) (middle of chain) => N-Acetyl-D-glucosamine(anhydrous)N-Acetylmuramyl-tetrapeptide + Two disacharide linked murein units, tetrapeptide corsslinked tetrapeptide (A2pm->D-ala) (middle of chain)  (periplasm)
   Genes: WP_091649571.1 or BM073_RS17745 [WP_091655679_1]

7. GlcNAc-anhMurNAc tetrapeptide transport in via proton symport (periplasm) (AGM4Pt2pp)
   N-Acetyl-D-glucosamine(anhydrous)N-Acetylmuramyl-tetrapeptide [periplasm] + H+ [periplasm] => N-Acetyl-D-glucosamine(anhydrous)N-Acetylmuramyl-tetrapeptide [cytosol] + H+ [cytosol]
   Genes: BM073_RS13105 [WP_091654781_1]

8. N-Acetyl-D-glucosamine(anhydrous)N-Acetylmuramyl-tetrapeptide amidase (AGM4PA)
   N-Acetyl-D-glucosamine(anhydrous)N-Acetylmuramyl-tetrapeptide + H2O => L-alanine-D-glutamate-meso-2,6-diaminoheptanedioate-D-alanine + N-Acetyl-D-glucosamine(anhydrous)N-Acetylmuramic acid  (cytosol)
   Genes: BM073_RS11835 [WP_091654410_1]

9. Tetrapeptide L,D-carboxypeptidase (4PCP)
   L-alanine-D-glutamate-meso-2,6-diaminoheptanedioate-D-alanine + H2O => L-alanine-D-glutamate-meso-2,6-diaminoheptanedioate + D-Alanine  (cytosol)
   Genes: BM073_RS11590 [WP_091654287_1]

10. UDP-N-acetylmuramate:L-alanyl-gamma-D-glutamyl-meso-diaminopimelate ligase (UM3PL)
   L-alanine-D-glutamate-meso-2,6-diaminoheptanedioate + ATP + UDP-N-acetylmuramate => ADP + H+ + Phosphate + UDP-N-acetylmuramoyl-L-alanyl-D-gamma-glutamyl-meso-2,6-diaminopimelate  (cytosol)
   Genes: BM073_RS03690 [WP_091650535_1]

11. UDP-N-acetylmuramate:L-alanyl-gamma-D-glutamyl-meso-diaminopimelate-D-alanine ligase (UM4PL)
   L-alanine-D-glutamate-meso-2,6-diaminoheptanedioate-D-alanine + ATP + UDP-N-acetylmuramate => ADP + H+ + Phosphate + UDP-N-acetylmuramoyl-L-alanyl-D-gamma-glutamyl-meso-2,6-diaminopimelate-D-alanine  (cytosol)
   Genes: BM073_RS03690 [WP_091650535_1]

12. UDP-N-acetylmuramoyl-L-alanyl-D-gamma-glutamyl-meso-2,6-diaminopimelate-D-alanine L,D-carboxypeptidase (UM4PCP)
   H2O + UDP-N-acetylmuramoyl-L-alanyl-D-gamma-glutamyl-meso-2,6-diaminopimelate-D-alanine => D-Alanine + UDP-N-acetylmuramoyl-L-alanyl-D-gamma-glutamyl-meso-2,6-diaminopimelate  (cytosol)
   Genes: BM073_RS11590 [WP_091654287_1]

13. N-Acetyl-D-glucosamine(anhydrous)N-Acetylmuramyl beta -1,4-N-acetylglucosaminidase (AGMH)
   N-Acetyl-D-glucosamine(anhydrous)N-Acetylmuramic acid + H2O => N-Acetyl-D-glucosamine + 1,6-anhydrous-N-Acetylmuramate  (cytosol)

14. N-acetylglucosamine kinase (ACGAMK), EC 2.7.1.59
   N-Acetyl-D-glucosamine + ATP => N-Acetyl-D-glucosamine 6-phosphate + ADP + H+  (cytosol)

15. 1,6-anhydrous-N-Acetylmuramate kinase (ANHMK)
   1,6-anhydrous-N-Acetylmuramate + ATP + H2O => N-acetylmuramate 6-phosphate + ADP + H+  (cytosol)
   Genes: BM073_RS09460 [WP_091653539_1]

16. N-Acetyl-D-glucosamine(anhydrous)N-Acetylmuramyl-tetrapeptide L,D-carboxypeptidase (AGM4PCP)
   N-Acetyl-D-glucosamine(anhydrous)N-Acetylmuramyl-tetrapeptide + H2O => D-Alanine + N-Acetyl-D-glucosamine(anhydrous)N-Acetylmuramyl-tripeptide  (cytosol)
   Genes: BM073_RS11590 [WP_091654287_1]

17. N-Acetyl-D-glucosamine(anhydrous)N-Acetylmuramyl-tripeptide amidase (AGM3PA)
   N-Acetyl-D-glucosamine(anhydrous)N-Acetylmuramyl-tripeptide + H2O => L-alanine-D-glutamate-meso-2,6-diaminoheptanedioate + N-Acetyl-D-glucosamine(anhydrous)N-Acetylmuramic acid  (cytosol)
   Genes: BM073_RS11835 [WP_091654410_1]

18. N-Acetyl-D-glucosamine(anhydrous)N-Acetylmuramyl-tetrapeptide beta -1,4-N-acetylglucosaminidase (AGM4PH)
   N-Acetyl-D-glucosamine(anhydrous)N-Acetylmuramyl-tetrapeptide + H2O => N-Acetyl-D-glucosamine + 1,6-anhydrous-N-Acetylmuramyl-tetrapeptide  (cytosol)

19. Anhydrous-N-Acetylmuramyl-tetrapeptide amidase (AM4PA)
   1,6-anhydrous-N-Acetylmuramyl-tetrapeptide + H2O => L-alanine-D-glutamate-meso-2,6-diaminoheptanedioate-D-alanine + 1,6-anhydrous-N-Acetylmuramate  (cytosol)
   Genes: BM073_RS11835 [WP_091654410_1]

20. Anhydrous-N-Acetylmuramyl-tetrapeptide L,D-carboxypeptidase (AM4PCP)
   1,6-anhydrous-N-Acetylmuramyl-tetrapeptide + H2O => D-Alanine + 1,6-anhydrous-N-Acetylmuramyl-tripeptide  (cytosol)
   Genes: BM073_RS11590 [WP_091654287_1]

21. Anhydrous-N-Acetylmuramyl-tripeptide amidase (AM3PA)
   1,6-anhydrous-N-Acetylmuramyl-tripeptide + H2O => L-alanine-D-glutamate-meso-2,6-diaminoheptanedioate + 1,6-anhydrous-N-Acetylmuramate  (cytosol)
   Genes: BM073_RS11835 [WP_091654410_1]

22. Murein D,D-endopeptidase (murein4px4p) (periplasm) (MDDEP1pp)
   H2O + Two disacharide linked murein units, tetrapeptide corsslinked tetrapeptide (A2pm->D-ala) (middle of chain) => Two linked disacharide tetrapeptide murein units (uncrosslinked, middle of chain)  (periplasm)
   Genes: BM073_RS11570 [WP_091654282_1]

23. Murein lytic transglycosylase (murein4p4p) (periplasm) (MLTGY1pp)
   Two linked disacharide tetrapeptide murein units (uncrosslinked, middle of chain) => 2 N-Acetyl-D-glucosamine(anhydrous)N-Acetylmuramyl-tetrapeptide  (periplasm)
   Genes: WP_091649571.1 or BM073_RS17745 [WP_091655679_1]

24. Murein L,D-endopeptidase (murein5px3p) (periplasm) (MLDEP2pp)
   H2O + Two disacharide linked murein units, pentapeptide corsslinked tripeptide (A2pm->A2pm) (middle of chain) => Two linked disacharide pentapeptide and tripeptide murein units (uncrosslinked, middle of chain)  (periplasm)
   Genes: sppA [WP_091648721_1] or BM073_RS02075 [WP_091649580_1] or BM073_RS03680 [WP_091650533_1] or BM073_RS04035 [WP_091650700_1] or BM073_RS16210 [WP_091655390_1] or BM073_RS16215 [WP_091655391_1]

25. Murein lytic transglycosylase (murein4p3p) (periplasm) (MLTGY2pp)
   Two linked disacharide tetrapeptide and tripeptide murein units (uncrosslinked, middle of chain) => N-Acetyl-D-glucosamine(anhydrous)N-Acetylmuramyl-tripeptide + N-Acetyl-D-glucosamine(anhydrous)N-Acetylmuramyl-tetrapeptide  (periplasm)
   Genes: WP_091649571.1 or BM073_RS17745 [WP_091655679_1]

26. N-Acetyl-D-glucosamine(anhydrous)N-Acetylmuramyl-tripeptide amidase (periplasm) (AGM3PApp)
   N-Acetyl-D-glucosamine(anhydrous)N-Acetylmuramyl-tripeptide + H2O => L-alanine-D-glutamate-meso-2,6-diaminoheptanedioate + N-Acetyl-D-glucosamine(anhydrous)N-Acetylmuramic acid  (periplasm)
   Genes: BM073_RS11835 [WP_091654410_1]

27. Tripeptide (LalaDgluMdap) transport via ABC system (periplasm) (3PEPTabcpp)
   ATP [cytosol] + H2O [cytosol] + L-alanine-D-glutamate-meso-2,6-diaminoheptanedioate [periplasm] => L-alanine-D-glutamate-meso-2,6-diaminoheptanedioate [cytosol] + ADP [cytosol] + H+ [cytosol] + Phosphate [cytosol]

28. GlcNAc-anhMurNAc transport in via proton symport (periplasm) (AGMt2pp)
   N-Acetyl-D-glucosamine(anhydrous)N-Acetylmuramic acid [periplasm] + H+ [periplasm] => N-Acetyl-D-glucosamine(anhydrous)N-Acetylmuramic acid [cytosol] + H+ [cytosol]
   Genes: BM073_RS13105 [WP_091654781_1]

29. GlcNAc-anhMurNAc tripeptide transport in via proton symport (periplasm) (AGM3Pt2pp)
   N-Acetyl-D-glucosamine(anhydrous)N-Acetylmuramyl-tripeptide [periplasm] + H+ [periplasm] => N-Acetyl-D-glucosamine(anhydrous)N-Acetylmuramyl-tripeptide [cytosol] + H+ [cytosol]
   Genes: BM073_RS13105 [WP_091654781_1]

30. Murein lytic transglycosylase (murein3p3p) (periplasm) (MLTGY3pp)
   Two linked disacharide tripeptide murein units (uncrosslinked, middle of chain) => 2 N-Acetyl-D-glucosamine(anhydrous)N-Acetylmuramyl-tripeptide  (periplasm)
   Genes: WP_091649571.1 or BM073_RS17745 [WP_091655679_1]